# Glutathione metabolism - Kingella oralis
KEGG pathway koa00480
Organism: Kingella oralis (Prokaryotes > Bacteria > Betaproteobacteria > Kingella)
Projected from a reference pathway through KEGG orthologs, so not all of it need apply to this organism.
Only part of this genome's gene assignments is listed here.
Class: Metabolism > Metabolism of other amino acids

[Glutathione biosynthesis, glutamate => glutathione (module M00118, complete in this genome)]
1) L-Glutamate => gamma-L-Glutamyl-L-cysteine. ATP + L-Glutamate + L-Cysteine <=> ADP + Orthophosphate + gamma-L-Glutamyl-L-cysteine (R00894, EC 6.3.2.2). Catalysed by glutamate---cysteine ligase: gshA (H3L93_01560).
2) gamma-L-Glutamyl-L-cysteine => Glutathione. ATP + gamma-L-Glutamyl-L-cysteine + Glycine <=> ADP + Orthophosphate + Glutathione (R00497, EC 6.3.2.3). Catalysed by glutathione synthase: gshB (H3L93_04255).

[Further reactions]
* Cys-Gly => Glycine + L-Cysteine. Cys-Gly + H2O <=> L-Cysteine + Glycine (R00899, EC 3.4.11.2). Catalysed by aminopeptidase N: pepN (H3L93_07440).
* R-S-Cysteinylglycine => S-Substituted L-cysteine + Glycine. R-S-Cysteinylglycine + H2O <=> S-Substituted L-cysteine + Glycine (R04951, EC 3.4.11.2). Catalysed by aminopeptidase N: pepN.
* NADP+ => NADPH. 6-Phospho-D-gluconate + NADP+ <=> D-Ribulose 5-phosphate + CO2 + NADPH + H+ (R01528, EC 1.1.1.44). Catalysed by 6-phosphogluconate dehydrogenase: gnd (H3L93_12130).
* NADP+ => NADPH. beta-D-Glucose 6-phosphate + NADP+ <=> D-Glucono-1,5-lactone 6-phosphate + NADPH + H+ (R02736, EC 1.1.1.363, 1.1.1.49). Catalysed by glucose-6-phosphate 1-dehydrogenase: zwf (H3L93_11045).

[Modules complete in this genome]
* Glutathione biosynthesis, glutamate => glutathione (M00118)
